# Monobactam biosynthesis - Bordetella hinzii
KEGG pathway bhz00261
Organism: Bordetella hinzii (Prokaryotes > Bacteria > Betaproteobacteria > Bordetella)
The steps and any description are KEGG's general ones. This genome's genes are matched to them by orthology.
Class: Metabolism > Biosynthesis of other secondary metabolites

Monobactams are beta-lactam antibiotics containing a monocyclic beta-lactam nucleus, which is structurally different from penicillin and cephalosporin core structures with another fused ring. This diagram shows biosynthesis of nocardicin A, a naturally occurring monobactam, via the pentapeptide formed by condensation of L-4-hydroxyphenylglycine (L-pHPG), L-arginine and L-serine. Other naturally occurring monobactams are also shown but the biosynthetic pathway is not yet fully characterized. Sulfazecin and other 3-aminomonobactamic acid derivatives are derived from serine or threonine, and tabtoxinine-beta-lactam is a phytotoxin. Aztreonam, a synthetic monobactam originally isolated as SQ 26,180 from Chromobacterium violaceum, is the first clinically used monobactam.

## Reactions
  L-Aspartate => 4-Phospho-L-aspartate. ATP + L-Aspartate <=> ADP + 4-Phospho-L-aspartate (R00480, EC 2.7.2.4). Catalysed by aspartate kinase: lysC (ACR54_01226).
  Sulfate => Adenylyl sulfate. ATP + Sulfate <=> Diphosphate + Adenylyl sulfate (R00529, EC 2.7.7.4). Catalysed by sulfate adenylyltransferase subunit 1: cysNC (ACR54_03060); sulfate adenylyltransferase subunit 2: cysD (ACR54_03061).
  Pyruvate + L-Aspartate 4-semialdehyde => (2S,4S)-4-Hydroxy-2,3,4,5-tetrahydrodipicolinate. L-Aspartate 4-semialdehyde + Pyruvate <=> (2S,4S)-4-Hydroxy-2,3,4,5-tetrahydrodipicolinate + H2O (R10147, EC 4.3.3.7). Catalysed by 4-hydroxy-tetrahydrodipicolinate synthase: dapA_1 (ACR54_00129), dapA_2 (ACR54_01025), dapA_3 (ACR54_01190), dapA_4 (ACR54_02358).
  (2S,4S)-4-Hydroxy-2,3,4,5-tetrahydrodipicolinate => 2,3,4,5-Tetrahydrodipicolinate. 2,3,4,5-Tetrahydrodipicolinate + NAD+ + H2O <=> (2S,4S)-4-Hydroxy-2,3,4,5-tetrahydrodipicolinate + NADH + H+ (R04198, EC 1.17.1.8). Catalysed by 4-hydroxy-tetrahydrodipicolinate reductase: dapB (ACR54_01005).
  (2S,4S)-4-Hydroxy-2,3,4,5-tetrahydrodipicolinate => 2,3,4,5-Tetrahydrodipicolinate. 2,3,4,5-Tetrahydrodipicolinate + NADP+ + H2O <=> (2S,4S)-4-Hydroxy-2,3,4,5-tetrahydrodipicolinate + NADPH + H+ (R04199, EC 1.17.1.8). Catalysed by 4-hydroxy-tetrahydrodipicolinate reductase: dapB.

## Other genes on the map
  asd (ACR54_01808): Aspartate-semialdehyde dehydrogenase [K00133; EC 1.2.1.11]

## Compounds on the reference map, across all species
S-Adenosyl-L-methionine; Pyruvate; L-Aspartate; Sulfate; L-Arginine; L-Serine; L-Tyrosine; L-Threonine; Adenylyl sulfate; L-Aspartate 4-semialdehyde; Isonocardicin A; 3-(4-Hydroxyphenyl)pyruvate; Nocardicin E; Nocardicin A; 4-Phospho-L-aspartate; (S)-4-Hydroxymandelate; 4-Hydroxyphenylglyoxylate; 2,3,4,5-Tetrahydrodipicolinate; N-Acetyl-L-2-amino-6-oxopimelate; L-4-Hydroxyphenylglycine; SQ 26180; Nocardicin C; Isonocardicin C; Nocardicin G; (2S,4S)-4-Hydroxy-2,3,4,5-tetrahydrodipicolinate; C20911; C20912; C20913; C20914; C20915; C20916; Tabtoxin; Tabtoxinine-beta-lactam; Isotabtoxin; Tabtoxinine-delta-lactam; N1-Acetyl-tabtoxinine-beta-lactam; Sulfazecin; MM 42842; 3alpha-Hydroxy-3-aminoacylmonobactamic acid

## Related pathways
  Alanine, aspartate and glutamate metabolism; Glycine, serine and threonine metabolism; Lysine biosynthesis; Phenylalanine, tyrosine and tryptophan biosynthesis
